Organism: Pyxidicoccus fallax. Proteins placed by automatic annotation (unreviewed entries).

Member: preQ1 synthase (EC 1.7.1.13). Genes: queF (HG543_08370, A0A848L9E0)
  7-aminomethyl-7-carbaguanine + 2 NADP(+) = 7-cyano-7-carbaguanine + 2 NADPH + 3 H(+) [RHEA:13409]
Member: tRNA-guanosine(34) preQ1 transglycosylase (EC 2.4.2.29). Genes: tgt (HG543_10225, A0A848L8A6), tgt (HG543_09110, A0A848LDY4)
  7-aminomethyl-7-carbaguanine + guanosine(34) in tRNA = 7-aminomethyl-7-carbaguanosine(34) in tRNA + guanine [RHEA:24104]
Member: S-adenosylmethionine:tRNA ribosyltransferase-isomerase (EC 2.4.99.17). Genes: queA (HG543_10230, A0A848LFT8)
  7-aminomethyl-7-carbaguanosine(34) in tRNA + S-adenosyl-L-methionine = epoxyqueuosine(34) in tRNA + adenine + L-methionine + 2 H(+) [RHEA:32155]

Pathway: tRNA-queuosine biosynthesis (trna modification) in Pyxidicoccus fallax.
